Organism: Utricularia gibba
Source: MapMan bin assignment (PLAZA 5.0)

Genes assigned to this bin (1):
- unitig_8.g3035

MapMan bin: RNA processing > pre-mRNA splicing > spliceosome assembly and disassembly > assembly factor (GEMIN2)
Identifier: 16.2.7.2
Parent bin: RNA processing > pre-mRNA splicing > spliceosome assembly and disassembly
